# Lipid metabolism > galactolipid and sulfolipid biosynthesis

Organism: Trifolium pratense
Source: MapMan bin assignment (PLAZA 5.0)

Lipid metabolism > galactolipid and sulfolipid biosynthesis > phosphatidate phosphatase (7):
TPR.G17545 TPR.G28113 TPR.G29276 TPR.G31958 TPR.G36924 TPR.G39031 TPR.G7330

Lipid metabolism > galactolipid and sulfolipid biosynthesis > monogalactosyldiacylglycerol synthase (MGD) (3):
- TPR.G27634
- TPR.G7991
- TPR.G38937

Lipid metabolism > galactolipid and sulfolipid biosynthesis > digalactosyldiacylglycerol synthase (DGD) (2):
- TPR.G29871
- TPR.G35560

Lipid metabolism > galactolipid and sulfolipid biosynthesis > galactolipid galactosyltransferase (SFR2) (1):
TPR.G12624

Lipid metabolism > galactolipid and sulfolipid biosynthesis > plastidial UDP-glucose pyrophosphorylase (1):
TPR.G10616

Lipid metabolism > galactolipid and sulfolipid biosynthesis > UDP-sulfoquinovose synthase (1):
TPR.G32742

Lipid metabolism > galactolipid and sulfolipid biosynthesis > UDP-sulfoquinovose:DAG sulfoquinovosyltransferase (4):
TPR.G1566, TPR.G20880, TPR.G15969, TPR.G15967

Identifier: 5.3
Parent bin: Lipid metabolism
Child terms with annotated genes: Lipid metabolism > galactolipid and sulfolipid biosynthesis > phosphatidate phosphatase (7); Lipid metabolism > galactolipid and sulfolipid biosynthesis > monogalactosyldiacylglycerol synthase (MGD) (3); Lipid metabolism > galactolipid and sulfolipid biosynthesis > digalactosyldiacylglycerol synthase (DGD) (2); Lipid metabolism > galactolipid and sulfolipid biosynthesis > galactolipid galactosyltransferase (SFR2) (1); Lipid metabolism > galactolipid and sulfolipid biosynthesis > plastidial UDP-glucose pyrophosphorylase (1); Lipid metabolism > galactolipid and sulfolipid biosynthesis > UDP-sulfoquinovose synthase (1); Lipid metabolism > galactolipid and sulfolipid biosynthesis > UDP-sulfoquinovose:DAG sulfoquinovosyltransferase (4)
